MapMan bin: Secondary metabolism > terpenoids > methylerythritol phosphate (MEP) pathway > 4-hydroxy-3-methylbut-2-enyl diphosphate reductase
Species: Triticum aestivum
Database: MapMan bin assignment (PLAZA 5.0)
Identifier: 9.1.2.8
Parent bin: Secondary metabolism > terpenoids > methylerythritol phosphate (MEP) pathway

Genes assigned to this bin (3):
- LOC123086975 (4-hydroxy-3-methylbut-2-enyl diphosphate reductase, chloroplastic)
- LOC123090995 (4-hydroxy-3-methylbut-2-enyl diphosphate reductase, chloroplastic)
- LOC123096008 (4-hydroxy-3-methylbut-2-enyl diphosphate reductase, chloroplastic)
